A KEGG organism pathway
Organism: Phocoena sinus (vaquita) (Eukaryotes > Animals > Mammals > Artiodactyla)
Derived from the reference map by orthology, which does not show that the pathway is active here.

Genes
  DHFR (116752344): dihydrofolate reductase isoform X1 [K00287; EC 1.5.1.3]
  116757646: LOW QUALITY PROTEIN: dihydrofolate reductase-like [K00287; EC 1.5.1.3]
  116757985: dihydrofolate reductase-like [K00287; EC 1.5.1.3]
  116759048: dihydrofolate reductase-like [K00287; EC 1.5.1.3]
  116759053: LOW QUALITY PROTEIN: dihydrofolate reductase-like [K00287; EC 1.5.1.3]
  MTHFD1 (116749725): C-1-tetrahydrofolate synthase, cytoplasmic isoform X1 [K00288; EC 1.5.1.5, 3.5.4.9, 6.3.4.3]
  BHMT (116750387): betaine--homocysteine S-methyltransferase 1 isoform X1 [K00544; EC 2.1.1.5]
  BHMT2 (116752241): S-methylmethionine--homocysteine S-methyltransferase BHMT2 [K00547; EC 2.1.1.10]
  MTR (116741701): methionine synthase isoform X1 [K00548; EC 2.1.1.13]
  TYMS (116738924): thymidylate synthase [K00560; EC 2.1.1.45]
  SHMT1 (116745224): serine hydroxymethyltransferase, cytosolic [K00600; EC 2.1.2.1]
  SHMT2 (116761317): serine hydroxymethyltransferase, mitochondrial [K00600; EC 2.1.2.1]
  FPGS (116755295): folylpolyglutamate synthase, mitochondrial isoform X1 [K01930; EC 6.3.2.17]
  116747437: 5-formyltetrahydrofolate cyclo-ligase isoform X1 [K01934; EC 6.3.3.2]
  116760684: solute carrier organic anion transporter family, member 1B [K05043]
  ABCC1 (116739899): multidrug resistance-associated protein 1 isoform X1 [K05665; EC 7.6.2.3]
  ABCC2 (116741952): ATP-binding cassette, subfamily C (CFTR/MRP), member 2 [K05666]
  ABCC3 (116746047): ATP-binding cassette, subfamily C (CFTR/MRP), member 3 [K05667]
  ABCC5 (116752808): ATP-binding cassette, subfamily C (CFTR/MRP), member 5 [K05668]
  ABCC4 (116742887): LOW QUALITY PROTEIN: multidrug resistance-associated protein 4 [K05673]
  116742970: LOW QUALITY PROTEIN: multidrug resistance-associated protein 4-like [K05673]
  ABCG2 (116754255): broad substrate specificity ATP-binding cassette transporter ABCG2 isoform X1 [K05681]
  SLC22A8 (116758821): MFS transporter, OCT family, solute carrier family 22 (organic anion transporter), member 8 [K08205]
  116757467: folate receptor alpha [K13649]
  FOLR2 (116757468): folate receptor beta [K13649]
  116757469: folate receptor alpha-like [K13649]
  SLCO2B1 (116758695): solute carrier organic anion transporter family, member 2B [K14352]
  116758197: glutamate carboxypeptidase 2 isoform X1 [K14592; EC 3.4.17.21]
  SLC19A1 (116753405): solute carrier family 19 (folate transporter), member 1 [K14609]
  SLC46A1 (116745280): MFS transporter, PCFT/HCP family, solute carrier family 46 (folate transporter), member 1 [K14613]
  MTHFR (116748237): LOW QUALITY PROTEIN: methylenetetrahydrofolate reductase [K25004; EC 1.5.1.53]

The pathway described above: Folate transport and metabolism - Phocoena sinus (vaquita)
KEGG pathway psiu04981
Class: Organismal Systems > Digestive system
